Organism: Geodermatophilus africanus. Proteins placed by automatic annotation (unreviewed entries).

Sub-pathway: malonate and urea from uracil
Step 2 of 3: barbiturase (EC 3.5.2.1). Genes: SAMN05660209_03067 (A0A1H3KP81)
  barbiturate + H2O = 3-oxo-3-ureidopropanoate [RHEA:18653]

Pathway: uracil degradation via oxidative pathway (pyrimidine metabolism) in Geodermatophilus africanus.
